Methylglyoxal degradation in Peptoniphilus lacrimalis 315-B

Class: Secondary metabolite metabolism. Proteins placed by automatic annotation (unreviewed entries).

Sub-pathway: (R)-lactate from methylglyoxal
Step 2 of 2: hydroxyacylglutathione hydrolase (EC 3.1.2.6). Genes: gloB (HMPREF0628_0740, D1VSF7)
  an S-(2-hydroxyacyl)glutathione + H2O = a 2-hydroxy carboxylate + glutathione + H(+) [RHEA:21864]
